Pyrimidine degradation in Petroclostridium X23

Genome GCF_030013905.1 (Clostridia); 4 of 7 orthologous groups present.

- RidA, Enamine deaminase RidA (COG0251; EC 3.5.99.10): QKW49_RS11355 (WP_282867645.1, 129 aa), QKW49_RS11410 (WP_282867656.1, 129 aa), QKW49_RS21915 (WP_282868212.1, 126 aa)
- NfnB, Malonic semialdehyde reductase (COG0778; EC 1.1.1.298): QKW49_RS10470 (WP_282867486.1, 173 aa), QKW49_RS18930 (WP_282864203.1, 251 aa), QKW49_RS19605 (WP_282864328.1, 212 aa), QKW49_RS24180 (WP_282865189.1, 175 aa)
- RutF, NADH-flavin reductase (COG1853; EC 1.5.1.42): QKW49_RS04840 (WP_282866435.1, 85 aa), QKW49_RS07160 (WP_282866850.1, 178 aa), QKW49_RS11210 (WP_282867617.1, 167 aa)
- UraA, Xanthine/uracil permease (COG2233): QKW49_RS01900 (WP_282865904.1, 409 aa)
Not found in this genome: SsuD (COG2141), PncA (COG1335), YdfG (COG4221)
